One subsystem of EMBL GEMs Bacillus mesonae FJAT 13985, a genome-scale metabolic model of Bacillus mesonae FJAT 13985: 4 reactions and 3 genes.
The model file names no subsystems; reactions are grouped by the subsystem or pathway that their identifiers have in BiGG, VMH, KEGG or MetaCyc, so a group may be only a fragment of its pathway.

- DCMP + H+ + H2O <-> DUMP + Ammonium in the cytosol. DCMP deaminase (EC 3.5.4.12), encoded by WP_066385658.1.
- Cytosine + Alpha-D-Ribose 1-phosphate -> Cytidine + Phosphate in the cytosol. Pyrimidine-nucleoside phosphorylase (cytosine) (EC 2.4.2.2), encoded by WP_066400733.1.
- Cytidine + ITP -> CMP + H+ + IDP in the cytosol. ITP:cytidine 5'-phosphotransferase (EC 2.7.1.48), encoded by WP_066385738.1.
- ITP + Uridine -> H+ + IDP + UMP in the cytosol. Uridine kinase (ITP:Uridine) (EC 2.7.1.48), encoded by WP_066385738.1.

Subsystem: Pyrimidine metabolism